L-cysteine biosynthesis in Flavobacterium cheongpyeongense

Class: Amino-acid biosynthesis. Proteins placed by automatic annotation (unreviewed entries).

Sub-pathway: L-cysteine from L-serine
Step 2 of 2: cysteine synthase (EC 2.5.1.47). Genes: cysM (DMB65_10845, A0A2V4BP48)
  O-acetyl-L-serine + hydrogen sulfide = L-cysteine + acetate [RHEA:14829]
